A KEGG organism pathway
Organism: Dickeya solani IPO 2222 (Prokaryotes > Bacteria > Enterobacteria > Dickeya)
Projected from a reference pathway through KEGG orthologs, so not all of it need apply to this organism.

Reactions:
- 3-Dehydrosphinganine => Sphinganine. Sphinganine + NADP+ <=> 3-Dehydrosphinganine + NADPH + H+ (R02978, EC 1.1.1.102). Catalysed by 3-dehydrosphinganine reductase: A4U42_10465, A4U42_13690, A4U42_16675, A4U42_16680.
- Digalactosylceramide => Galactosylceramide. Digalactosylceramide + H2O <=> Galactosylceramide + D-Galactose (R04019, EC 3.2.1.22). Catalysed by alpha-galactosidase: A4U42_16885.
- Lactosylceramide => Glucosylceramide. Lactosylceramide + H2O <=> Glucosylceramide + D-Galactose (R03355, EC 3.2.1.23). Catalysed by beta-galactosidase: lacZ (A4U42_16430).
- alpha-D-Galactosyl-(1->4)-beta-D-galactosyl-(1->4)-beta-D-glucosyl-(1<->1)-ceramide => Lactosylceramide. alpha-D-Galactosyl-(1->4)-beta-D-galactosyl-(1->4)-beta-D-glucosyl-(1<->1)-ceramide + H2O <=> D-Galactose + Lactosylceramide (R03618, EC 3.2.1.22). Catalysed by alpha-galactosidase: A4U42_16885.

Name of this pathway: Sphingolipid metabolism - Dickeya solani IPO 2222
KEGG pathway dso00600
Class: Metabolism > Lipid metabolism
